A KEGG organism pathway
Organism: Fusobacterium varium (Prokaryotes > Bacteria > Fusobacteriota > Fusobacterium)
Genes are placed on KEGG's reference pathway by orthology. The organism may not use every step.

## Genes
  mutS (FV113G1_06840): DNA mismatch repair protein MutS [K03555]
  mutS (FV113G1_13800): DNA mismatch repair protein MutS [K07456]
  mutS (FV113G1_34850): DNA mismatch repair protein MutS [K07456]
  FV113G1_08300: DNA mismatch repair protein MutL [K03572]
  FV113G1_14440: putative helicase [K03657; EC 5.6.2.4]
  FV113G1_16030: ATP-dependent DNA helicase PcrA [K03657; EC 5.6.2.4]
  pcrA (FV113G1_08120): ATP-dependent DNA helicase PcrA [K03657; EC 5.6.2.4]
  xseA (FV113G1_10090): exodeoxyribonuclease VII large subunit [K03601; EC 3.1.11.6]
  FV113G1_05470: hypothetical protein [K03602; EC 3.1.11.6]
  FV113G1_25250: exonuclease RecJ [K07462; EC 3.1.-.-]
  FV113G1_08280: exonuclease RecJ [K07462; EC 3.1.-.-]
  ssb (FV113G1_18180): single-stranded DNA-binding protein [K03111]
  dnaE (FV113G1_29200): DNA polymerase III subunit alpha [K02337; EC 2.7.7.7]
  polC (FV113G1_12570): DNA polymerase III subunit alpha [K03763; EC 2.7.7.7]
  dnaN (FV113G1_27180): DNA polymerase III subunit beta [K02338; EC 2.7.7.7]
  dnaN (FV113G1_19490): DNA polymerase III subunit beta [K02338; EC 2.7.7.7]
  dnaX (FV113G1_27100): DNA polymerase III subunit gamma/tau [K02343; EC 2.7.7.7]
  FV113G1_14410: hypothetical protein [K02340; EC 2.7.7.7]
  FV113G1_34780: DNA polymerase III subunit delta [K02341; EC 2.7.7.7]
  FV113G1_13020: putative exonuclease [K02342; EC 2.7.7.7]
  FV113G1_23770: putative exonuclease [K02342; EC 2.7.7.7]
  FV113G1_04430: putative exonuclease [K02342; EC 2.7.7.7]
  ligA (FV113G1_05100): NAD-dependent DNA ligase LigA [K01972; EC 6.5.1.2]

The pathway described above: Mismatch repair - Fusobacterium varium
KEGG pathway fva03430
Class: Genetic Information Processing > Replication and repair

DNA mismatch repair (MMR) is a highly conserved biological pathway that plays a key role in maintaining genomic stability. MMR corrects DNA mismatches generated during DNA replication, thereby preventing mutations from becoming permanent in dividing cells. MMR also suppresses homologous recombination and was recently shown to play a role in DNA damage signaling. Defects in MMR are associated with genome-wide instability, predisposition to certain types of cancer including HNPCC, resistance to certain chemotherapeutic agents, and abnormalities in meiosis and sterility in mammalian systems. The Escherichia coli MMR pathway has been extensively studied and is well characterized. In E. coli, the mismatch-activated MutS-MutL-ATP complex licenses MutH to incise the nearest unmethylated GATC sequence. UvrD and an exonuclease generate a gap. This gap is filled by pol III and DNA ligase. The GATC sites are then methylated by Dam. Several human MMR proteins have been identified based on their homology to E. coli MMR proteins. These include human homologs of MutS and MutL. Although E. coli MutS and MutL proteins are homodimers, human MutS and MutL homologs are heterodimers. The role of hemimethylated dGATC sites as a signal for strand discrimination is not conserved from E. coli to human. Human MMR is presumed to be nick-directed in vivo, and is thought to discriminate daughter and template strands using a strand-specific nick.
